# Iamia sp. SCSIO 61187

Carbohydrate-active enzymes of this genome, by CAZy family (locus or protein name [GenBank protein]).
Taxonomy ID: 2722752
Lineage: cellular organisms; Bacteria; Bacillati; Actinomycetota; Acidimicrobiia; Acidimicrobiales; Iamiaceae; Iamia; unclassified Iamia
Glycoside Hydrolases (GH) in 42 proteins; GlycosylTransferases (GT) in 62 proteins; Polysaccharide Lyases (PL) in 2 proteins; Carbohydrate Esterases (CE) in 3 proteins; Carbohydrate-Binding Modules (CBM) in 8 proteins

GH1
  HC251_17500 [QYG94056.1]
  HC251_04065 [QYG91695.1]
  HC251_06665 [QYG92153.1]
  HC251_05625 [QYG91968.1]
GH2
  HC251_02075 [QYG91340.1]
GH3
  HC251_13755 [QYG95573.1]
  HC251_22580 [QYG94939.1]
GH5
  HC251_12135 [QYG93108.1]
GH13
  HC251_10815 [QYG95516.1]
  HC251_22290 (TreS) [QYG94889.1]
  HC251_22320 (TreY) [QYG94894.1]
  HC251_22285 [QYG94888.1]
  HC251_12670 [QYG93199.1]
GH16
  HC251_12500 [QYG93168.1]
GH18
  HC251_03245 [QYG91550.1]
GH20
  HC251_13015 [QYG93254.1]
GH23
  HC251_24240 (fragment) [QYG95232.1]
GH26
  HC251_08635 [QYG92502.1]
GH29
  HC251_24380 [QYG95257.1]
GH31
  HC251_14715 [QYG93554.1]
GH36
  HC251_07120 [QYG92231.1]
  HC251_09235 [QYG92601.1]
GH38
  HC251_05935 [QYG92021.1]
GH43
  HC251_02690 [QYG91449.1]
  HC251_22200 [QYG94871.1]
GH65
  HC251_24060 [QYG95741.1]
  HC251_14635 [QYG93540.1]
GH77
  HC251_22280 [QYG94887.1]
GH114
  HC251_02700 [QYG91451.1]
GH178
  HC251_04110 [QYG91703.1]
GHnc
  HC251_11460 (fragment) [QYG95525.1]
  HC251_13655 (fragment) [QYG95570.1]
  HC251_24900 [QYG95791.1]
  HC251_25280 [QYG95864.1]
  HC251_10520 [QYG95508.1]
  HC251_19015 [QYG94319.1]
  HC251_04610 [QYG91792.1]
  HC251_19450 [QYG94396.1]
GT1
  HC251_07910 (fragment) [QYG95446.1]
  HC251_09905 [QYG95496.1]
  HC251_07905 (fragment) [QYG92372.1]
GT2
  HC251_10270 [QYG95502.1]
  HC251_07895 [QYG95445.1]
  HC251_16180 [QYG95615.1]
  HC251_13330 [QYG93308.1]
  HC251_05160 [QYG91888.1]
  HC251_09125 [QYG92581.1]
  HC251_11630 [QYG93018.1]
  HC251_07260 [QYG92255.1]
  HC251_08030 [QYG92394.1]
  HC251_01705 [QYG91275.1]
  HC251_05890 [QYG92012.1]
  HC251_05905 [QYG92015.1]
  HC251_06495 [QYG92123.1]
  HC251_02945 (MftF) [QYG91495.1]
  HC251_11590 [QYG93011.1]
  HC251_16910 [QYG93946.1]
  HC251_07455 [QYG92293.1]
  HC251_03235 [QYG91548.1]
  HC251_16960 [QYG93955.1]
GT4
  HC251_07445 [QYG95438.1]
  HC251_07815 [QYG95444.1]
  HC251_09170 [QYG92590.1]
  HC251_07780 [QYG92349.1]
  HC251_09145 [QYG92585.1]
  HC251_08370 [QYG92455.1]
  HC251_13320 [QYG93306.1]
  HC251_06345 [QYG92096.1]
  HC251_11640 [QYG93019.1]
  HC251_09140 [QYG92584.1]
  HC251_07785 (fragment) [QYG92350.1]
  HC251_08355 [QYG92452.1]
  HC251_13315 [QYG93305.1]
  HC251_04120 [QYG91705.1]
  HC251_07230 [QYG92249.1]
  HC251_06350 [QYG92097.1]
  HC251_07255 [QYG92254.1]
  HC251_22065 [QYG94847.1]
  HC251_08365 [QYG92454.1]
  HC251_21620 [QYG94775.1]
  HC251_09150 [QYG92586.1]
  HC251_13915 [QYG93411.1]
  HC251_16250 [QYG93823.1]
  HC251_10170 [QYG92756.1]
GT4+GT4
  HC251_16255 [QYG93824.1]
GT20
  HC251_20920 [QYG94652.1]
  HC251_03845 [QYG91656.1]
GT28
  HC251_10400 [QYG92799.1]
GT51
  HC251_14405 [QYG93499.1]
  HC251_24500 [QYG95279.1]
  HC251_14820 [QYG93572.1]
GT81
  HC251_02915 [QYG95361.1]
GT119
  HC251_08745 (RodA) [QYG92520.1]
  HC251_10395 (FtsW) [QYG92798.1]
  HC251_00455 [QYG91053.1]
GT121
  HC251_03820 [QYG91651.1]
  HC251_07265 [QYG92256.1]
GTnc
  HC251_13990 [QYG93425.1]
  HC251_23760 [QYG95144.1]
  HC251_07080 [QYG92224.1]
PLnc
  HC251_09110 [QYG95474.1]
  HC251_07825 (fragment) [QYG92357.1]
CE9
  HC251_10940 [QYG92893.1]
CE14
  HC251_09395 [QYG92628.1]
  HC251_06050 (McA) [QYG92042.1]
CBM48+GH13
  HC251_22300 (GlgB) [QYG95708.1]
  HC251_22310 (GlgX) [QYG94892.1]
  HC251_22305 (TreZ) (fragment) [QYG94891.1]
CBM50
  HC251_19460 [QYG94398.1]
CBM50+CBM50
  HC251_04590 [QYG91788.1]
CBM50+GH23
  HC251_11105 [QYG92923.1]
CBM96+CBM96
  HC251_07165 [QYG92237.1]
CBMnc
  HC251_18700 [QYG94266.1]